Lactobacillus parakefiri strain JCM 8573 (Tjmoutinho/Lactobacillus): Transport
Organism: Lentilactobacillus parakefiri
103 reactions and 96 genes.
The model file names no subsystems; reactions are grouped by the subsystem or pathway that their identifiers have in BiGG, VMH, KEGG or MetaCyc, so a group may be only a fragment of its pathway.

reaction | equation | compartment | EC | gene rule | PMID
hydrogenase (ubiquinone-8: 2 protons) | 2 H+ [cytosol] + H2 [cytosol] + Ubiquinone-8 [cytosol] => 2 H+ [extracellular] + Ubiquinol-8 [cytosol] | several | 1.18.99.1 | 152332_._3_._peg_._1557 | -
L-methionine R-oxide transport via ABC system | H2O [cytosol] + ATP [cytosol] + L-methionine R-oxide [extracellular] => ADP [cytosol] + Phosphate [cytosol] + H+ [cytosol] + L-methionine R-oxide [cytosol] | several | - | 152332_._3_._peg_._390 and 152332_._3_._peg_._391 | -
Lead (Pb+2) ABC transporter | H2O [cytosol] + ATP [cytosol] + Pb [cytosol] => ADP [cytosol] + Phosphate [cytosol] + H+ [cytosol] + Pb [extracellular] | several | - | 152332_._3_._peg_._2389 or 152332_._3_._peg_._2474 | -
glycine transport in/out via proton symport | Glycine [extracellular] + H+ [extracellular] <=> Glycine [cytosol] + H+ [cytosol] | several | 2.A.3.1.- | 152332_._3_._peg_._1033 or 152332_._3_._peg_._1802 or 152332_._3_._peg_._504 or 152332_._3_._peg_._582 | -
oligopeptide-transporting ATPase | H2O [cytosol] + ATP [cytosol] + L-alanylglycine [extracellular] => ADP [cytosol] + Phosphate [cytosol] + H+ [cytosol] + L-alanylglycine [cytosol] | several | 3.6.3.23, 3.A.1.5.- | (152332_._3_._peg_._1281 or 152332_._3_._peg_._2310) or (152332_._3_._peg_._1279 or 152332_._3_._peg_._2312) or (152332_._3_._peg_._1280 or 152332_._3_._peg_._2309) or (152332_._3_._peg_._1276 or 152332_._3_._peg_._1277 or 152332_._3_._peg_._1356 or 152332_._3_._peg_._1357 or 152332_._3_._peg_._1402 or 152332_._3_._peg_._1704 or 152332_._3_._peg_._2026 or 152332_._3_._peg_._2033 or 152332_._3_._peg_._2127 or 152332_._3_._peg_._2313 or 152332_._3_._peg_._565 or 152332_._3_._peg_._962 or 152332_._3_._peg_._990) | -
Dipeptide transport via ABC system (ala-thr) | H2O [cytosol] + ATP [cytosol] + ala-L-Thr-L [extracellular] => ADP [cytosol] + Phosphate [cytosol] + H+ [cytosol] + ala-L-Thr-L [cytosol] | several | 3.A.1.5.- | (152332_._3_._peg_._1281 or 152332_._3_._peg_._2310) or (152332_._3_._peg_._1279 or 152332_._3_._peg_._2312) or (152332_._3_._peg_._1280 or 152332_._3_._peg_._2309) or (152332_._3_._peg_._1276 or 152332_._3_._peg_._1277 or 152332_._3_._peg_._1356 or 152332_._3_._peg_._1357 or 152332_._3_._peg_._1402 or 152332_._3_._peg_._1704 or 152332_._3_._peg_._2026 or 152332_._3_._peg_._2033 or 152332_._3_._peg_._2127 or 152332_._3_._peg_._2313 or 152332_._3_._peg_._565 or 152332_._3_._peg_._962 or 152332_._3_._peg_._990) | -
Dipeptide transport via ABC system (ala-glu) | H2O [cytosol] + ATP [cytosol] + ala-L-glu-L [extracellular] => ADP [cytosol] + Phosphate [cytosol] + H+ [cytosol] + ala-L-glu-L [cytosol] | several | 3.A.1.5.- | (152332_._3_._peg_._1281 or 152332_._3_._peg_._2310) or (152332_._3_._peg_._1279 or 152332_._3_._peg_._2312) or (152332_._3_._peg_._1280 or 152332_._3_._peg_._2309) or (152332_._3_._peg_._1276 or 152332_._3_._peg_._1277 or 152332_._3_._peg_._1356 or 152332_._3_._peg_._1357 or 152332_._3_._peg_._1402 or 152332_._3_._peg_._1704 or 152332_._3_._peg_._2026 or 152332_._3_._peg_._2033 or 152332_._3_._peg_._2127 or 152332_._3_._peg_._2313 or 152332_._3_._peg_._565 or 152332_._3_._peg_._962 or 152332_._3_._peg_._990) | -
salicin transport via PEP:Pyr PTS | Phosphoenolpyruvate [cytosol] + Salicin [extracellular] <=> Pyruvate [cytosol] + Salicin-6P [cytosol] | several | - | 152332_._3_._peg_._2111 | -
D-glucosamine transport via PEP:Pyr PTS | Phosphoenolpyruvate [cytosol] + GLUM [extracellular] <=> Pyruvate [cytosol] + D-Glucosamine phosphate [cytosol] | several | - | 152332_._3_._peg_._2111 | -
D-fructose transport via PEP:Pyr PTS | Phosphoenolpyruvate [cytosol] + D-Fructose [extracellular] <=> Pyruvate [cytosol] + D-fructose-1-phosphate [cytosol] | several | - | 152332_._3_._peg_._2111 | -
mannitol transport via PEP:Pyr PTS | Phosphoenolpyruvate [cytosol] + D-Mannitol [extracellular] <=> Pyruvate [cytosol] + D-mannitol-1-phosphate [cytosol] | several | - | 152332_._3_._peg_._2111 | -
maltose transport via PEP:Pyr PTS | Phosphoenolpyruvate [cytosol] + Maltose [extracellular] <=> Pyruvate [cytosol] + maltose-6-phosphate [cytosol] | several | - | 152332_._3_._peg_._2111 | -
sucrose transport via PEP:Pyr PTS | Phosphoenolpyruvate [cytosol] + Sucrose [extracellular] <=> Pyruvate [cytosol] + 6-Phosphosucrose [cytosol] | several | - | 152332_._3_._peg_._2111 and 152332_._3_._peg_._454 and 152332_._3_._peg_._454 | -
Galactitol transport via PEP:Pyr PTS | Phosphoenolpyruvate [cytosol] + Dulcose [extracellular] <=> Pyruvate [cytosol] + Galactitol 1-phosphate [cytosol] | several | - | 152332_._3_._peg_._2111 | -
N-Acetyl-D-glucosamine transport via PEP:Pyr PTS | Phosphoenolpyruvate [cytosol] + N-Acetyl-D-glucosamine [extracellular] <=> Pyruvate [cytosol] + N-Acetyl-D-glucosamine 6-phosphate [cytosol] | several | - | 152332_._3_._peg_._2111 | -
arbutin transport via PEP:Pyr PTS | Phosphoenolpyruvate [cytosol] + Ursin [extracellular] <=> Pyruvate [cytosol] + Arbutin-6P [cytosol] | several | - | 152332_._3_._peg_._2111 | -
D-sorbitol transport via PEP:Pyr PTS | Phosphoenolpyruvate [cytosol] + Sorbitol [extracellular] <=> Pyruvate [cytosol] + Sorbitol 6-phosphate [cytosol] | several | - | 152332_._3_._peg_._2111 | -
D-mannose transport via PEP:Pyr PTS | Phosphoenolpyruvate [cytosol] + D-Mannose [extracellular] <=> Pyruvate [cytosol] + D-mannose-6-phosphate [cytosol] | several | - | 152332_._3_._peg_._2048 or ((152332_._3_._peg_._2050 or 152332_._3_._peg_._2051) and (152332_._3_._peg_._2050 or 152332_._3_._peg_._2051) and 152332_._3_._peg_._2049 and 152332_._3_._peg_._2111) | -
D-glucose transport via PEP:Pyr PTS | D-Glucose [extracellular] + Phosphoenolpyruvate [cytosol] <=> Pyruvate [cytosol] + D-glucose-6-phosphate [cytosol] | several | - | 152332_._3_._peg_._2111 | -
trehalose transport via PEP:Pyr PTS | Phosphoenolpyruvate [cytosol] + TRHL [extracellular] <=> Pyruvate [cytosol] + Trehalose 6-phosphate [cytosol] | several | - | 152332_._3_._peg_._2111 | -
cellobiose transport via PEP:Pyr PTS | Phosphoenolpyruvate [cytosol] + CELB [extracellular] <=> Pyruvate [cytosol] + cellobiose 6-phoshate [cytosol] | several | - | 152332_._3_._peg_._2425 and 152332_._3_._peg_._890 | -
Cadmium-translocating P-type ATPase | H2O [cytosol] + ATP [cytosol] + Cd2+ [cytosol] => ADP [cytosol] + Phosphate [cytosol] + H+ [cytosol] + Cd2+ [extracellular] | several | 3.6.3.3, 3.6.3.46, 3.A.3.-.- | 152332_._3_._peg_._2389 or 152332_._3_._peg_._2474 | -
ATP phosphohydrolase (glycerol-3-phosphate-importing) | H2O [cytosol] + ATP [cytosol] + Glycerol-3-phosphate [extracellular] => ADP [cytosol] + Phosphate [cytosol] + H+ [cytosol] + Glycerol-3-phosphate [cytosol] | several | 3.6.3.20, 7.6.2.j | 152332_._3_._peg_._1375 or 152332_._3_._peg_._1377 or 152332_._3_._peg_._1376 | -
H2Ot5 | H2O [cytosol] => H2O [extracellular] | several | - | - | -
Na+/glutamate symport | L-Glutamate [extracellular] + Na+ [extracellular] <=> L-Glutamate [cytosol] + Na+ [cytosol] | several | - | 152332_._3_._peg_._1291 | -
4-aminobutyrate/glutamate antiport | L-Glutamate [extracellular] + GABA [cytosol] <=> L-Glutamate [cytosol] + GABA [extracellular] | several | - | 152332_._3_._peg_._2452 or 152332_._3_._peg_._837 | -
NAD(P) transhydrogenase | NADH [cytosol] + NADP [cytosol] + 2 H+ [extracellular] <=> NAD [cytosol] + NADPH [cytosol] + 2 H+ [cytosol] | several | 1.6.1.1 | (152332_._3_._peg_._1251 or 152332_._3_._peg_._1252) and 152332_._3_._peg_._1253 | -
L-arabinose transport via proton symport | H+ [extracellular] + L-Arabinose [extracellular] <=> H+ [cytosol] + L-Arabinose [cytosol] | several | - | 152332_._3_._peg_._2003 or 152332_._3_._peg_._2004 | -
oligopeptide-transporting ATPase | H2O [cytosol] + ATP [cytosol] + Cys-Gly [extracellular] => ADP [cytosol] + Phosphate [cytosol] + H+ [cytosol] + Cys-Gly [cytosol] | several | 3.6.3.23, 3.A.1.5.- | (152332_._3_._peg_._1281 or 152332_._3_._peg_._2310) or (152332_._3_._peg_._1279 or 152332_._3_._peg_._2312) or (152332_._3_._peg_._1280 or 152332_._3_._peg_._2309) or (152332_._3_._peg_._1276 or 152332_._3_._peg_._1277 or 152332_._3_._peg_._1356 or 152332_._3_._peg_._1357 or 152332_._3_._peg_._1402 or 152332_._3_._peg_._1704 or 152332_._3_._peg_._2026 or 152332_._3_._peg_._2033 or 152332_._3_._peg_._2127 or 152332_._3_._peg_._2313 or 152332_._3_._peg_._565 or 152332_._3_._peg_._962 or 152332_._3_._peg_._990) | -
D-gluconate transport via proton symport, reversible | H+ [extracellular] + GLCN [extracellular] <=> H+ [cytosol] + GLCN [cytosol] | several | - | 152332_._3_._peg_._2081 or 152332_._3_._peg_._2082 | -
Ammonia transport via diffusion | NH3 [extracellular] <=> NH3 [cytosol] | several | - | 152332_._3_._peg_._1083 or 152332_._3_._peg_._2175 | -
arginine/ornithine antiporter | L-Arginine [extracellular] + Ornithine [cytosol] <=> L-Arginine [cytosol] + Ornithine [extracellular] | several | - | 152332_._3_._peg_._1179 or 152332_._3_._peg_._1352 or 152332_._3_._peg_._863 | -
oligopeptide-transporting ATPase | H2O [cytosol] + ATP [cytosol] + Gly-Met [extracellular] => ADP [cytosol] + Phosphate [cytosol] + H+ [cytosol] + Gly-Met [cytosol] | several | 3.6.3.23, 3.A.1.5.- | (152332_._3_._peg_._1281 or 152332_._3_._peg_._2310) or (152332_._3_._peg_._1279 or 152332_._3_._peg_._2312) or (152332_._3_._peg_._1280 or 152332_._3_._peg_._2309) or (152332_._3_._peg_._1276 or 152332_._3_._peg_._1277 or 152332_._3_._peg_._1356 or 152332_._3_._peg_._1357 or 152332_._3_._peg_._1402 or 152332_._3_._peg_._1704 or 152332_._3_._peg_._2026 or 152332_._3_._peg_._2033 or 152332_._3_._peg_._2127 or 152332_._3_._peg_._2313 or 152332_._3_._peg_._565 or 152332_._3_._peg_._962 or 152332_._3_._peg_._990) | -
phosphate-transporting ATPase | H2O [cytosol] + ATP [cytosol] + Phosphate [extracellular] <=> ADP [cytosol] + 2 Phosphate [cytosol] + H+ [cytosol] | several | 3.6.3.27, 3.A.1.7.-, 7.3.2.1 | (152332_._3_._peg_._253 or 152332_._3_._peg_._254 or 152332_._3_._peg_._465) and (152332_._3_._peg_._255 or 152332_._3_._peg_._463 or 152332_._3_._peg_._464) and (152332_._3_._peg_._256 or 152332_._3_._peg_._462) and (152332_._3_._peg_._257 or 152332_._3_._peg_._258 or 152332_._3_._peg_._460 or 152332_._3_._peg_._461) | -
nonpolar-amino-acid-transporting ATPase | H2O [cytosol] + ATP [cytosol] + L-Methionine [extracellular] => ADP [cytosol] + Phosphate [cytosol] + L-Methionine [cytosol] + H+ [cytosol] | several | 3.6.3.22 | 152332_._3_._peg_._390 and 152332_._3_._peg_._391 | -
cytochrome oxidase bo3 (ubiquinol-8: 2.5 protons) | 0.5 O2 [cytosol] + 2.5 H+ [cytosol] + Ubiquinol-8 [cytosol] => H2O [cytosol] + 2.5 H+ [extracellular] + Ubiquinone-8 [cytosol] | several | - | 152332_._3_._peg_._1557 and 152332_._3_._peg_._1558 | -
zinc transport via ABC system | H2O [cytosol] + ATP [cytosol] + Zn2+ [extracellular] => ADP [cytosol] + Phosphate [cytosol] + Zn2+ [cytosol] + H+ [cytosol] | several | 3.A.1.15.-, 7.2.2.s | 152332_._3_._peg_._1577 | -
oligopeptide-transporting ATPase | H2O [cytosol] + ATP [cytosol] + ala-L-asp-L [extracellular] => ADP [cytosol] + Phosphate [cytosol] + H+ [cytosol] + ala-L-asp-L [cytosol] | several | 3.6.3.23, 3.A.1.5.- | (152332_._3_._peg_._1281 or 152332_._3_._peg_._2310) or (152332_._3_._peg_._1279 or 152332_._3_._peg_._2312) or (152332_._3_._peg_._1280 or 152332_._3_._peg_._2309) or (152332_._3_._peg_._1276 or 152332_._3_._peg_._1277 or 152332_._3_._peg_._1356 or 152332_._3_._peg_._1357 or 152332_._3_._peg_._1402 or 152332_._3_._peg_._1704 or 152332_._3_._peg_._2026 or 152332_._3_._peg_._2033 or 152332_._3_._peg_._2127 or 152332_._3_._peg_._2313 or 152332_._3_._peg_._565 or 152332_._3_._peg_._962 or 152332_._3_._peg_._990) | -
Gly-Phe ABC transporters | H2O [cytosol] + ATP [cytosol] + Gly-Phe [extracellular] => ADP [cytosol] + Phosphate [cytosol] + H+ [cytosol] + Gly-Phe [cytosol] | several | 3.A.1.5.- | (152332_._3_._peg_._1281 or 152332_._3_._peg_._2310) or (152332_._3_._peg_._1279 or 152332_._3_._peg_._2312) or (152332_._3_._peg_._1280 or 152332_._3_._peg_._2309) or (152332_._3_._peg_._1276 or 152332_._3_._peg_._1277 or 152332_._3_._peg_._1356 or 152332_._3_._peg_._1357 or 152332_._3_._peg_._1402 or 152332_._3_._peg_._1704 or 152332_._3_._peg_._2026 or 152332_._3_._peg_._2033 or 152332_._3_._peg_._2127 or 152332_._3_._peg_._2313 or 152332_._3_._peg_._565 or 152332_._3_._peg_._962 or 152332_._3_._peg_._990) | -
D-serine transport via proton symport | H+ [extracellular] + D-Serine [extracellular] <=> H+ [cytosol] + D-Serine [cytosol] | several | 2.A.3.1.- | 152332_._3_._peg_._1033 or 152332_._3_._peg_._1802 or 152332_._3_._peg_._504 or 152332_._3_._peg_._582 | -
SERt2 | L-Serine [extracellular] + H+ [extracellular] <=> L-Serine [cytosol] + H+ [cytosol] | several | 2.A.42.-.- | 152332_._3_._peg_._1033 or 152332_._3_._peg_._1802 or 152332_._3_._peg_._504 or 152332_._3_._peg_._582 | -
D-xylose transport in via proton symport | H+ [extracellular] + Xylose [extracellular] <=> H+ [cytosol] + Xylose [cytosol] | several | - | (152332_._3_._peg_._2003 or 152332_._3_._peg_._2004) or (152332_._3_._peg_._1241 or 152332_._3_._peg_._593 or 152332_._3_._peg_._594) or 152332_._3_._peg_._2234 | -
D-methionine transport via ABC system | H2O [cytosol] + ATP [cytosol] + D-Methionine [extracellular] => ADP [cytosol] + Phosphate [cytosol] + H+ [cytosol] + D-Methionine [cytosol] | several | 7.4.2.j | 152332_._3_._peg_._390 and 152332_._3_._peg_._391 | -
Butyro-betaine ABC transport | H2O [cytosol] + ATP [cytosol] + Butyro-betaine [extracellular] => ADP [cytosol] + Phosphate [cytosol] + H+ [cytosol] + Butyro-betaine [cytosol] | several | - | 152332_._3_._peg_._2559 and 152332_._3_._peg_._2559 | -
Gly-Cys ABC transporters | H2O [cytosol] + ATP [cytosol] + Gly-Cys [extracellular] => ADP [cytosol] + Phosphate [cytosol] + H+ [cytosol] + Gly-Cys [cytosol] | several | 3.A.1.5.- | (152332_._3_._peg_._1281 or 152332_._3_._peg_._2310) or (152332_._3_._peg_._1279 or 152332_._3_._peg_._2312) or (152332_._3_._peg_._1280 or 152332_._3_._peg_._2309) or (152332_._3_._peg_._1276 or 152332_._3_._peg_._1277 or 152332_._3_._peg_._1356 or 152332_._3_._peg_._1357 or 152332_._3_._peg_._1402 or 152332_._3_._peg_._1704 or 152332_._3_._peg_._2026 or 152332_._3_._peg_._2033 or 152332_._3_._peg_._2127 or 152332_._3_._peg_._2313 or 152332_._3_._peg_._565 or 152332_._3_._peg_._962 or 152332_._3_._peg_._990) | -
Xanthine ion-coupled transport | H+ [extracellular] + XAN [extracellular] <=> H+ [cytosol] + XAN [cytosol] | several | 2.A.40.-.- | 152332_._3_._peg_._717 or 152332_._3_._peg_._852 | -
oligopeptide-transporting ATPase | H2O [cytosol] + ATP [cytosol] + Gly-Gln [extracellular] => ADP [cytosol] + Phosphate [cytosol] + H+ [cytosol] + Gly-Gln [cytosol] | several | 3.6.3.23, 3.A.1.5.- | (152332_._3_._peg_._1281 or 152332_._3_._peg_._2310) or (152332_._3_._peg_._1279 or 152332_._3_._peg_._2312) or (152332_._3_._peg_._1280 or 152332_._3_._peg_._2309) or (152332_._3_._peg_._1276 or 152332_._3_._peg_._1277 or 152332_._3_._peg_._1356 or 152332_._3_._peg_._1357 or 152332_._3_._peg_._1402 or 152332_._3_._peg_._1704 or 152332_._3_._peg_._2026 or 152332_._3_._peg_._2033 or 152332_._3_._peg_._2127 or 152332_._3_._peg_._2313 or 152332_._3_._peg_._565 or 152332_._3_._peg_._962 or 152332_._3_._peg_._990) | -
allantoin transport in via proton symport | H+ [extracellular] + Allantoin [extracellular] <=> H+ [cytosol] + Allantoin [cytosol] | several | - | 152332_._3_._peg_._1059 | -
D-alanine transport via proton symport | H+ [extracellular] + D-Alanine [extracellular] <=> H+ [cytosol] + D-Alanine [cytosol] | several | 2.A.3.1.- | (152332_._3_._peg_._1033 or 152332_._3_._peg_._1802 or 152332_._3_._peg_._504 or 152332_._3_._peg_._582) or (152332_._3_._peg_._1033 or 152332_._3_._peg_._1802 or 152332_._3_._peg_._504 or 152332_._3_._peg_._582) | -
D-galactose transport in via proton symport | H+ [extracellular] + Galactose [extracellular] <=> H+ [cytosol] + Galactose [cytosol] | several | - | 152332_._3_._peg_._2003 or 152332_._3_._peg_._2004 | -
cytosine transport in via proton symport | H+ [extracellular] + Cytosine [extracellular] <=> H+ [cytosol] + Cytosine [cytosol] | several | - | 152332_._3_._peg_._1059 | -
Thiamine transporter | H+ [extracellular] + Thiamin [extracellular] <=> H+ [cytosol] + Thiamin [cytosol] | several | - | 152332_._3_._peg_._1059 | -
L-lysine reversible transport via proton symport | L-Lysine [extracellular] + H+ [extracellular] <=> L-Lysine [cytosol] + H+ [cytosol] | several | - | 152332_._3_._peg_._1938 | -
Glycine betaine transport via ABC system | H2O [cytosol] + ATP [cytosol] + BET [extracellular] => ADP [cytosol] + Phosphate [cytosol] + H+ [cytosol] + BET [cytosol] | several | 3.A.1.12.- | 152332_._3_._peg_._2559 and 152332_._3_._peg_._2559 | -
Gly-Try ABC transporters | H2O [cytosol] + ATP [cytosol] + Gly-Tyr [extracellular] => ADP [cytosol] + Phosphate [cytosol] + H+ [cytosol] + Gly-Tyr [cytosol] | several | 3.A.1.5.- | (152332_._3_._peg_._1281 or 152332_._3_._peg_._2310) or (152332_._3_._peg_._1279 or 152332_._3_._peg_._2312) or (152332_._3_._peg_._1280 or 152332_._3_._peg_._2309) or (152332_._3_._peg_._1276 or 152332_._3_._peg_._1277 or 152332_._3_._peg_._1356 or 152332_._3_._peg_._1357 or 152332_._3_._peg_._1402 or 152332_._3_._peg_._1704 or 152332_._3_._peg_._2026 or 152332_._3_._peg_._2033 or 152332_._3_._peg_._2127 or 152332_._3_._peg_._2313 or 152332_._3_._peg_._565 or 152332_._3_._peg_._962 or 152332_._3_._peg_._990) | -
ATP phosphohydrolase (ferric-ion-transporting) | H2O [cytosol] + ATP [cytosol] + fe3 [extracellular] => ADP [cytosol] + Phosphate [cytosol] + H+ [cytosol] + fe3 [cytosol] | several | 3.6.3.30, 7.2.2.e | - | -
Proton sodium antiport | H+ [cytosol] + Na+ [extracellular] <=> H+ [extracellular] + Na+ [cytosol] | several | - | (152332_._3_._peg_._1254 or 152332_._3_._peg_._443) or (152332_._3_._peg_._1729 or 152332_._3_._peg_._2604 or 152332_._3_._peg_._296) or (152332_._3_._peg_._1729 or 152332_._3_._peg_._2604 or 152332_._3_._peg_._296) | -
manganese transport in via proton symport | Mn2+ [extracellular] + H+ [extracellular] => Mn2+ [cytosol] + H+ [cytosol] | several | 2.A.55.-.- | 152332_._3_._peg_._1075 or 152332_._3_._peg_._2029 or 152332_._3_._peg_._715 | -
cobalt transport in/out via permease (no H+) | Co2+ [cytosol] <=> Co2+ [extracellular] | several | - | 152332_._3_._peg_._1032 or 152332_._3_._peg_._714 | -
arsenobetaine transport in via ABC system | H2O [cytosol] + ATP [cytosol] + ARSENOBETAINE [extracellular] => ADP [cytosol] + Phosphate [cytosol] + H+ [cytosol] + ARSENOBETAINE [cytosol] | several | - | 152332_._3_._peg_._2559 and 152332_._3_._peg_._2559 | -
L-methionine S-oxide transport via ABC system | H2O [cytosol] + ATP [cytosol] + L-Methionine S-oxide [extracellular] => ADP [cytosol] + Phosphate [cytosol] + H+ [cytosol] + L-Methionine S-oxide [cytosol] | several | - | 152332_._3_._peg_._390 and 152332_._3_._peg_._391 | -
Transport of a-ketoglutarate, extracellular | 2-Oxoglutarate [extracellular] + H+ [extracellular] <=> 2-Oxoglutarate [cytosol] + H+ [cytosol] | several | 2.A.1.6.- | 152332_._3_._peg_._2009 | -
Mercury (Hg+2) ABC transporter | H2O [cytosol] + ATP [cytosol] + Hg2+ [cytosol] => ADP [cytosol] + Phosphate [cytosol] + H+ [cytosol] + Hg2+ [extracellular] | several | - | 152332_._3_._peg_._2389 or 152332_._3_._peg_._2474 | -
oligopeptide-transporting ATPase | H2O [cytosol] + ATP [cytosol] + Ala-Leu [extracellular] => ADP [cytosol] + Phosphate [cytosol] + H+ [cytosol] + Ala-Leu [cytosol] | several | 3.6.3.23, 3.A.1.5.- | (152332_._3_._peg_._1281 or 152332_._3_._peg_._2310) or (152332_._3_._peg_._1279 or 152332_._3_._peg_._2312) or (152332_._3_._peg_._1280 or 152332_._3_._peg_._2309) or (152332_._3_._peg_._1276 or 152332_._3_._peg_._1277 or 152332_._3_._peg_._1356 or 152332_._3_._peg_._1357 or 152332_._3_._peg_._1402 or 152332_._3_._peg_._1704 or 152332_._3_._peg_._2026 or 152332_._3_._peg_._2033 or 152332_._3_._peg_._2127 or 152332_._3_._peg_._2313 or 152332_._3_._peg_._565 or 152332_._3_._peg_._962 or 152332_._3_._peg_._990) | -
oligopeptide-transporting ATPase | H2O [cytosol] + ATP [cytosol] + gly-asp-L [extracellular] => ADP [cytosol] + Phosphate [cytosol] + H+ [cytosol] + gly-asp-L [cytosol] | several | 3.6.3.23 | (152332_._3_._peg_._1281 or 152332_._3_._peg_._2310) or (152332_._3_._peg_._1279 or 152332_._3_._peg_._2312) or (152332_._3_._peg_._1280 or 152332_._3_._peg_._2309) or (152332_._3_._peg_._1276 or 152332_._3_._peg_._1277 or 152332_._3_._peg_._1356 or 152332_._3_._peg_._1357 or 152332_._3_._peg_._1402 or 152332_._3_._peg_._1704 or 152332_._3_._peg_._2026 or 152332_._3_._peg_._2033 or 152332_._3_._peg_._2127 or 152332_._3_._peg_._2313 or 152332_._3_._peg_._565 or 152332_._3_._peg_._962 or 152332_._3_._peg_._990) | -
cytochrome oxidase bd (menaquinol-8: 2 protons) | 0.5 O2 [cytosol] + 2 H+ [cytosol] + Menaquinol 8 [cytosol] => H2O [cytosol] + 2 H+ [extracellular] + Menaquinone 8 [cytosol] | several | - | 152332_._3_._peg_._1557 or 152332_._3_._peg_._1558 | -
Hypoxanthine ion-coupled transport | H+ [extracellular] + HYXN [extracellular] <=> H+ [cytosol] + HYXN [cytosol] | several | - | 152332_._3_._peg_._1475 | -
Crotono-betaine ABC transport | H2O [cytosol] + ATP [cytosol] + crotonobetaine [extracellular] => ADP [cytosol] + Phosphate [cytosol] + H+ [cytosol] + crotonobetaine [cytosol] | several | - | 152332_._3_._peg_._2559 and 152332_._3_._peg_._2559 | -
Dipeptide transport via ABC system (gly-pro-L) | H2O [cytosol] + ATP [cytosol] + gly-pro-L [extracellular] => ADP [cytosol] + Phosphate [cytosol] + H+ [cytosol] + gly-pro-L [cytosol] | several | 3.A.1.5.- | (152332_._3_._peg_._1281 or 152332_._3_._peg_._2310) or (152332_._3_._peg_._1279 or 152332_._3_._peg_._2312) or (152332_._3_._peg_._1280 or 152332_._3_._peg_._2309) or (152332_._3_._peg_._1276 or 152332_._3_._peg_._1277 or 152332_._3_._peg_._1356 or 152332_._3_._peg_._1357 or 152332_._3_._peg_._1402 or 152332_._3_._peg_._1704 or 152332_._3_._peg_._2026 or 152332_._3_._peg_._2033 or 152332_._3_._peg_._2127 or 152332_._3_._peg_._2313 or 152332_._3_._peg_._565 or 152332_._3_._peg_._962 or 152332_._3_._peg_._990) | -
Gly-Leu ABC transporters | H2O [cytosol] + ATP [cytosol] + Gly-Leu [extracellular] => ADP [cytosol] + Phosphate [cytosol] + H+ [cytosol] + Gly-Leu [cytosol] | several | 3.A.1.5.- | (152332_._3_._peg_._1281 or 152332_._3_._peg_._2310) or (152332_._3_._peg_._1279 or 152332_._3_._peg_._2312) or (152332_._3_._peg_._1280 or 152332_._3_._peg_._2309) or (152332_._3_._peg_._1276 or 152332_._3_._peg_._1277 or 152332_._3_._peg_._1356 or 152332_._3_._peg_._1357 or 152332_._3_._peg_._1402 or 152332_._3_._peg_._1704 or 152332_._3_._peg_._2026 or 152332_._3_._peg_._2033 or 152332_._3_._peg_._2127 or 152332_._3_._peg_._2313 or 152332_._3_._peg_._565 or 152332_._3_._peg_._962 or 152332_._3_._peg_._990) | -
O2 transport via diffusion | O2 [extracellular] <=> O2 [cytosol] | several | - | - | -
Dipeptide transport via ABC system (gly-glu) | H2O [cytosol] + ATP [cytosol] + gly-glu-L [extracellular] => ADP [cytosol] + Phosphate [cytosol] + H+ [cytosol] + gly-glu-L [cytosol] | several | - | (152332_._3_._peg_._1281 or 152332_._3_._peg_._2310) or (152332_._3_._peg_._1279 or 152332_._3_._peg_._2312) or (152332_._3_._peg_._1280 or 152332_._3_._peg_._2309) or (152332_._3_._peg_._1276 or 152332_._3_._peg_._1277 or 152332_._3_._peg_._1356 or 152332_._3_._peg_._1357 or 152332_._3_._peg_._1402 or 152332_._3_._peg_._1704 or 152332_._3_._peg_._2026 or 152332_._3_._peg_._2033 or 152332_._3_._peg_._2127 or 152332_._3_._peg_._2313 or 152332_._3_._peg_._565 or 152332_._3_._peg_._962 or 152332_._3_._peg_._990) | -
oligopeptide-transporting ATPase | H2O [cytosol] + ATP [cytosol] + Ala-Gln [extracellular] => ADP [cytosol] + Phosphate [cytosol] + H+ [cytosol] + Ala-Gln [cytosol] | several | 3.6.3.23, 3.A.1.5.- | (152332_._3_._peg_._1281 or 152332_._3_._peg_._2310) or (152332_._3_._peg_._1279 or 152332_._3_._peg_._2312) or (152332_._3_._peg_._1280 or 152332_._3_._peg_._2309) or (152332_._3_._peg_._1276 or 152332_._3_._peg_._1277 or 152332_._3_._peg_._1356 or 152332_._3_._peg_._1357 or 152332_._3_._peg_._1402 or 152332_._3_._peg_._1704 or 152332_._3_._peg_._2026 or 152332_._3_._peg_._2033 or 152332_._3_._peg_._2127 or 152332_._3_._peg_._2313 or 152332_._3_._peg_._565 or 152332_._3_._peg_._962 or 152332_._3_._peg_._990) | -
Uracil permease | H+ [extracellular] + Uracil [extracellular] <=> H+ [cytosol] + Uracil [cytosol] | several | 2.A.40.-.- | 152332_._3_._peg_._1059 or 152332_._3_._peg_._1187 | -
ATP phosphohydrolase (polar-amino-acid-importing) | H2O [cytosol] + ATP [cytosol] + L-Glutamine [extracellular] => ADP [cytosol] + Phosphate [cytosol] + L-Glutamine [cytosol] + H+ [cytosol] | several | 3.6.3.21, 7.4.2.1 | 152332_._3_._peg_._1262 | -
Dipeptide transport via ABC system (met-ala) | H2O [cytosol] + ATP [cytosol] + met-L-ala-L [extracellular] => ADP [cytosol] + Phosphate [cytosol] + H+ [cytosol] + met-L-ala-L [cytosol] | several | 3.A.1.5.- | (152332_._3_._peg_._1281 or 152332_._3_._peg_._2310) or (152332_._3_._peg_._1279 or 152332_._3_._peg_._2312) or (152332_._3_._peg_._1280 or 152332_._3_._peg_._2309) or (152332_._3_._peg_._1276 or 152332_._3_._peg_._1277 or 152332_._3_._peg_._1356 or 152332_._3_._peg_._1357 or 152332_._3_._peg_._1402 or 152332_._3_._peg_._1704 or 152332_._3_._peg_._2026 or 152332_._3_._peg_._2033 or 152332_._3_._peg_._2127 or 152332_._3_._peg_._2313 or 152332_._3_._peg_._565 or 152332_._3_._peg_._962 or 152332_._3_._peg_._990) | -
Dipeptide transport via ABC system (gly-asn) | H2O [cytosol] + ATP [cytosol] + gly-asn-L [extracellular] => ADP [cytosol] + Phosphate [cytosol] + H+ [cytosol] + gly-asn-L [cytosol] | several | 3.A.1.5.- | (152332_._3_._peg_._1281 or 152332_._3_._peg_._2310) or (152332_._3_._peg_._1279 or 152332_._3_._peg_._2312) or (152332_._3_._peg_._1280 or 152332_._3_._peg_._2309) or (152332_._3_._peg_._1276 or 152332_._3_._peg_._1277 or 152332_._3_._peg_._1356 or 152332_._3_._peg_._1357 or 152332_._3_._peg_._1402 or 152332_._3_._peg_._1704 or 152332_._3_._peg_._2026 or 152332_._3_._peg_._2033 or 152332_._3_._peg_._2127 or 152332_._3_._peg_._2313 or 152332_._3_._peg_._565 or 152332_._3_._peg_._962 or 152332_._3_._peg_._990) | -
Potassium uptake | K+ [extracellular] <=> K+ [cytosol] | several | 1.A.1.-.- | 152332_._3_._peg_._1787 | -
Lactose transport via proton symport | H+ [extracellular] + LACT [extracellular] <=> H+ [cytosol] + LACT [cytosol] | several | - | 152332_._3_._peg_._1164 or 152332_._3_._peg_._1232 | -
oligopeptide-transporting ATPase | H2O [cytosol] + ATP [cytosol] + Ala-His [extracellular] => ADP [cytosol] + Phosphate [cytosol] + H+ [cytosol] + Ala-His [cytosol] | several | 3.6.3.23, 3.A.1.5.- | (152332_._3_._peg_._1281 or 152332_._3_._peg_._2310) or (152332_._3_._peg_._1279 or 152332_._3_._peg_._2312) or (152332_._3_._peg_._1280 or 152332_._3_._peg_._2309) or (152332_._3_._peg_._1276 or 152332_._3_._peg_._1277 or 152332_._3_._peg_._1356 or 152332_._3_._peg_._1357 or 152332_._3_._peg_._1402 or 152332_._3_._peg_._1704 or 152332_._3_._peg_._2026 or 152332_._3_._peg_._2033 or 152332_._3_._peg_._2127 or 152332_._3_._peg_._2313 or 152332_._3_._peg_._565 or 152332_._3_._peg_._962 or 152332_._3_._peg_._990) | -
thiamine transport via ABC system | H2O [cytosol] + ATP [cytosol] + Thiamin [extracellular] => ADP [cytosol] + Phosphate [cytosol] + H+ [cytosol] + Thiamin [cytosol] | several | 7.6.2.p | 152332_._3_._peg_._315 and 152332_._3_._peg_._316 | -
CO2 transporter via diffusion | CO2 [extracellular] <=> CO2 [cytosol] | several | - | - | -
Menaquinone transport | Menaquinone 7 [extracellular] => Menaquinone 7 [cytosol] | several | - | - | -
sulfate transport in via proton symport | Sulfate [extracellular] + H+ [extracellular] => Sulfate [cytosol] + H+ [cytosol] | several | 2.A.53.-.- | - | -
spermidine transport via ABC system | H2O [cytosol] + ATP [cytosol] + Spermidine [extracellular] => ADP [cytosol] + Phosphate [cytosol] + H+ [cytosol] + Spermidine [cytosol] | several | 3.6.3.31 | - | -
NADH dehydrogenase (demethylmenaquinone-8 & 2.8 protons) | NAD [cytosol] + 2.8 H+ [extracellular] + 2-Demethylmenaquinol 8 [cytosol] => NADH [cytosol] + 3.8 H+ [cytosol] + 2-Demethylmenaquinone 8 [cytosol] | several | 1.6.5.3 | - | -
chlorideion transport out via diffusion | Cl- [extracellular] => Cl- [cytosol] | several | - | - | -
NMN permease | Nicotinamide ribonucleotide [extracellular] => Nicotinamide ribonucleotide [cytosol] | several | - | - | -
Branched chain amino acid:H+ symporter (Isoleucine) | H+ [extracellular] + L-Isoleucine [extracellular] => H+ [cytosol] + L-Isoleucine [cytosol] | several | - | - | -
L-tryptophan transport in via proton symport | L-Tryptophan [extracellular] + H+ [extracellular] => L-Tryptophan [cytosol] + H+ [cytosol] | several | 2.A.3.1.- | - | -
Dinucleoside transport (dGTP) | dGTP [extracellular] => dGTP [cytosol] | several | - | - | -
calcium transport in/out via proton antiporter | Ca2+ [extracellular] + H+ [cytosol] => Ca2+ [cytosol] + H+ [extracellular] | several | 2.A.19.-.- | - | -
Octadecanoate transport via proton symport | H+ [extracellular] + ocdca [extracellular] => H+ [cytosol] + ocdca [cytosol] | several | - | - | -
Pantothenate sodium symporter | PAN [extracellular] + Na+ [extracellular] => PAN [cytosol] + Na+ [cytosol] | several | - | - | -
nonpolar-amino-acid-transporting ATPase | H2O [cytosol] + ATP [cytosol] + L-Valine [extracellular] => ADP [cytosol] + Phosphate [cytosol] + H+ [cytosol] + L-Valine [cytosol] | several | 3.6.3.22 | - | -
riboflavin transport in via proton symport | H+ [extracellular] + Riboflavin [extracellular] => H+ [cytosol] + Riboflavin [cytosol] | several | - | - | -
Heme transport via ABC system | H2O [cytosol] + ATP [cytosol] + Heme [extracellular] => ADP [cytosol] + Phosphate [cytosol] + Heme [cytosol] + H+ [cytosol] | several | - | - | -
folate transport via proton simport | H+ [extracellular] + Folate [extracellular] => H+ [cytosol] + Folate [cytosol] | several | - | - | -
4-Hydroxybenzoate transport via proton symport | H+ [extracellular] + 4-Hydroxybenzoate [extracellular] => H+ [cytosol] + 4-Hydroxybenzoate [cytosol] | several | - | - | -
Copper transport via ABC system | H2O [cytosol] + ATP [cytosol] + Cu2+ [extracellular] => ADP [cytosol] + Phosphate [cytosol] + Cu2+ [cytosol] + H+ [cytosol] | several | - | 152332_._3_._peg_._2389 or 152332_._3_._peg_._2474 | -
Copper-transporting ATPase | H2O [cytosol] + ATP [cytosol] + Cu2+ [cytosol] => ADP [cytosol] + Phosphate [cytosol] + Cu2+ [extracellular] + H+ [cytosol] | several | 3.6.3.-, 3.6.3.4, 3.A.3.-.- | 152332_._3_._peg_._2389 or 152332_._3_._peg_._2474 | -
Mg2+-importing ATPase | H2O [cytosol] + ATP [cytosol] + Mg [extracellular] => ADP [cytosol] + Phosphate [cytosol] + H+ [cytosol] + Mg [cytosol] | several | 3.6.3.2, 7.2.2.m | - | -
magnesium transport in/out via permease (no H+) | Mg [cytosol] <=> Mg [extracellular] | several | 1.A.35.-.- | 152332_._3_._peg_._1032 or 152332_._3_._peg_._714 | -

Genes: 152332_._3_._peg_._1557, 152332_._3_._peg_._390, 152332_._3_._peg_._391, 152332_._3_._peg_._2389, 152332_._3_._peg_._2474, 152332_._3_._peg_._1033, 152332_._3_._peg_._1802, 152332_._3_._peg_._504, 152332_._3_._peg_._582, 152332_._3_._peg_._1281, 152332_._3_._peg_._2310, 152332_._3_._peg_._1279, 152332_._3_._peg_._2312, 152332_._3_._peg_._1280, 152332_._3_._peg_._2309, 152332_._3_._peg_._1276, 152332_._3_._peg_._1277, 152332_._3_._peg_._1356, 152332_._3_._peg_._1357, 152332_._3_._peg_._1402, 152332_._3_._peg_._1704, 152332_._3_._peg_._2026, 152332_._3_._peg_._2033, 152332_._3_._peg_._2127, 152332_._3_._peg_._2313, 152332_._3_._peg_._565, 152332_._3_._peg_._962, 152332_._3_._peg_._990, 152332_._3_._peg_._2111, 152332_._3_._peg_._1375, 152332_._3_._peg_._1377, 152332_._3_._peg_._1376, 152332_._3_._peg_._1291, 152332_._3_._peg_._1251, 152332_._3_._peg_._1252, 152332_._3_._peg_._1253, 152332_._3_._peg_._2003, 152332_._3_._peg_._2004, 152332_._3_._peg_._2081, 152332_._3_._peg_._2082, 152332_._3_._peg_._1083, 152332_._3_._peg_._2175, 152332_._3_._peg_._1179, 152332_._3_._peg_._1352, 152332_._3_._peg_._863, 152332_._3_._peg_._253, 152332_._3_._peg_._254, 152332_._3_._peg_._465, 152332_._3_._peg_._255, 152332_._3_._peg_._463, 152332_._3_._peg_._464, 152332_._3_._peg_._256, 152332_._3_._peg_._462, 152332_._3_._peg_._257, 152332_._3_._peg_._258, 152332_._3_._peg_._460, 152332_._3_._peg_._461, 152332_._3_._peg_._1558, 152332_._3_._peg_._1577, 152332_._3_._peg_._454, 152332_._3_._peg_._2452, 152332_._3_._peg_._837, 152332_._3_._peg_._1241, 152332_._3_._peg_._593, 152332_._3_._peg_._594, 152332_._3_._peg_._2234, 152332_._3_._peg_._2559, 152332_._3_._peg_._717, 152332_._3_._peg_._852, 152332_._3_._peg_._1059, 152332_._3_._peg_._2048, 152332_._3_._peg_._2050, 152332_._3_._peg_._2051, 152332_._3_._peg_._2049, 152332_._3_._peg_._1938, 152332_._3_._peg_._1254, 152332_._3_._peg_._443, 152332_._3_._peg_._1729, 152332_._3_._peg_._2604, 152332_._3_._peg_._296, 152332_._3_._peg_._1075, 152332_._3_._peg_._2029, 152332_._3_._peg_._715, 152332_._3_._peg_._1032, 152332_._3_._peg_._714, 152332_._3_._peg_._2009, 152332_._3_._peg_._1475, 152332_._3_._peg_._1187, 152332_._3_._peg_._1262, 152332_._3_._peg_._1787, 152332_._3_._peg_._1164, 152332_._3_._peg_._1232, 152332_._3_._peg_._315, 152332_._3_._peg_._316, 152332_._3_._peg_._2425, 152332_._3_._peg_._890